Pyridoxine 5'-phosphate biosynthesis in Mycobacterium celatum

Class: Cofactor biosynthesis. Proteins placed by automatic annotation (unreviewed entries).

Sub-pathway: pyridoxine 5'-phosphate from D-erythrose 4-phosphate
Step 3 of 5: phosphoserine transaminase (EC 2.6.1.52). Genes: serC (AWB95_13935, A0A1X1RPF7)
  O-phospho-L-serine + 2-oxoglutarate = 3-phosphooxypyruvate + L-glutamate [RHEA:14329]
  4-(phosphooxy)-L-threonine + 2-oxoglutarate = (R)-3-hydroxy-2-oxo-4-phosphooxybutanoate + L-glutamate [RHEA:16573]
